A KEGG organism pathway
Organism: Methylococcus sp. EFPC2 (Prokaryotes > Bacteria > other Gammaproteobacteria > Methylococcus)
Derived from the reference map by orthology, which does not show that the pathway is active here.
Only part of this genome's gene assignments is listed here.

## Reaction sequence 1 (genes listed for only part of it)
Step 1: 5-Phospho-alpha-D-ribose 1-diphosphate + L-Glutamine => 5-Phosphoribosylamine. 5-Phosphoribosylamine + Diphosphate + L-Glutamate <=> L-Glutamine + 5-Phospho-alpha-D-ribose 1-diphosphate + H2O (R01072, EC 2.4.2.14). Catalysed by amidophosphoribosyltransferase: purF (JWZ97_18205).
Step 2: 5-Phosphoribosylamine => 5'-Phosphoribosylglycinamide. ATP + 5-Phosphoribosylamine + Glycine <=> ADP + Orthophosphate + 5'-Phosphoribosylglycinamide (R04144, EC 6.3.4.13). Catalysed by phosphoribosylamine---glycine ligase: purD (JWZ97_12580).
Step 3: 5'-Phosphoribosylglycinamide => 5'-Phosphoribosyl-N-formylglycinamide. Formate + ATP + 5'-Phosphoribosylglycinamide <=> ADP + Orthophosphate + 5'-Phosphoribosyl-N-formylglycinamide (R06974, EC 6.3.1.21). Catalysed by phosphoribosylglycinamide formyltransferase 2: purT (JWZ97_10000).
Step 4: 5'-Phosphoribosyl-N-formylglycinamide => 2-(Formamido)-N1-(5'-phosphoribosyl)acetamidine. ATP + 5'-Phosphoribosyl-N-formylglycinamide + L-Glutamine + H2O <=> ADP + Orthophosphate + 2-(Formamido)-N1-(5'-phosphoribosyl)acetamidine + L-Glutamate (R04463, EC 6.3.5.3). Catalysed by phosphoribosylformylglycinamidine synthase: purL (JWZ97_17770).
Step 5: 2-(Formamido)-N1-(5'-phosphoribosyl)acetamidine => Aminoimidazole ribotide. ATP + 2-(Formamido)-N1-(5'-phosphoribosyl)acetamidine <=> ADP + Orthophosphate + Aminoimidazole ribotide (R04208, EC 6.3.3.1). Catalysed by phosphoribosylformylglycinamidine cyclo-ligase: purM (JWZ97_05665).
Step 6: Aminoimidazole ribotide => 5-Carboxyamino-1-(5-phospho-D-ribosyl)imidazole. Reaction R07404.
Step 7: 5-Carboxyamino-1-(5-phospho-D-ribosyl)imidazole <=> 1-(5-Phospho-D-ribosyl)-5-amino-4-imidazolecarboxylate (R07405, EC 5.4.99.18). Catalysed by 5-(carboxyamino)imidazole ribonucleotide mutase: purE (JWZ97_01535).
Step 8: 1-(5-Phospho-D-ribosyl)-5-amino-4-imidazolecarboxylate <=> 1-(5'-Phosphoribosyl)-5-amino-4-(N-succinocarboxamide)-imidazole. ATP + 1-(5-Phospho-D-ribosyl)-5-amino-4-imidazolecarboxylate + L-Aspartate <=> ADP + Orthophosphate + 1-(5'-Phosphoribosyl)-5-amino-4-(N-succinocarboxamide)-imidazole (R04591, EC 6.3.2.6). Catalysed by phosphoribosylaminoimidazole-succinocarboxamide synthase: JWZ97_16725.
Step 9: 1-(5'-Phosphoribosyl)-5-amino-4-(N-succinocarboxamide)-imidazole <=> 1-(5'-Phosphoribosyl)-5-amino-4-imidazolecarboxamide. 1-(5'-Phosphoribosyl)-5-amino-4-(N-succinocarboxamide)-imidazole <=> Fumarate + 1-(5'-Phosphoribosyl)-5-amino-4-imidazolecarboxamide (R04559, EC 4.3.2.2). Catalysed by adenylosuccinate lyase: purB (JWZ97_00990).
Step 10: 1-(5'-Phosphoribosyl)-5-amino-4-imidazolecarboxamide => 1-(5'-Phosphoribosyl)-5-formamido-4-imidazolecarboxamide. 10-Formyltetrahydrofolate + 1-(5'-Phosphoribosyl)-5-amino-4-imidazolecarboxamide <=> Tetrahydrofolate + 1-(5'-Phosphoribosyl)-5-formamido-4-imidazolecarboxamide (R04560, EC 2.1.2.3). Catalysed by phosphoribosylaminoimidazolecarboxamide formyltransferase / IMP cyclohydrolase: purH (JWZ97_16745).
Step 11: 1-(5'-Phosphoribosyl)-5-formamido-4-imidazolecarboxamide <=> IMP. IMP + H2O <=> 1-(5'-Phosphoribosyl)-5-formamido-4-imidazolecarboxamide (R01127, EC 3.5.4.10). Catalysed by phosphoribosylaminoimidazolecarboxamide formyltransferase / IMP cyclohydrolase: purH.

## Reaction sequence 2
Step 1: IMP => Xanthosine 5'-phosphate. IMP + NAD+ + H2O <=> Xanthosine 5'-phosphate + NADH + H+ (R01130, EC 1.1.1.205). Catalysed by IMP dehydrogenase: guaB (JWZ97_07610).
Step 2: Xanthosine 5'-phosphate => GMP. ATP + Xanthosine 5'-phosphate + Ammonia <=> AMP + Diphosphate + GMP (R01230, EC 6.3.5.2). Catalysed by GMP synthase (glutamine-hydrolysing): guaA (JWZ97_07605). Alternatively: ATP + Xanthosine 5'-phosphate + L-Glutamine + H2O <=> AMP + Diphosphate + GMP + L-Glutamate (R01231, EC 6.3.5.2). Catalysed by GMP synthase (glutamine-hydrolysing): guaA.
Step 3: GMP <=> GDP. ATP + GMP <=> ADP + GDP (R00332, EC 2.7.4.8). Catalysed by guanylate kinase: gmk (JWZ97_15720).
Step 4: GDP <=> GTP. ATP + GDP <=> ADP + GTP (R00330, EC 2.7.4.6). Catalysed by nucleoside-diphosphate kinase: ndk (JWZ97_17425).

## Reaction sequence 3 (genes listed for only part of it)
Step 1: IMP => N6-(1,2-Dicarboxyethyl)-AMP. Reaction R01135.
Step 2: N6-(1,2-Dicarboxyethyl)-AMP => AMP. N6-(1,2-Dicarboxyethyl)-AMP <=> Fumarate + AMP (R01083, EC 4.3.2.2). Catalysed by adenylosuccinate lyase: purB.
Step 3: AMP <=> ADP. ATP + AMP <=> 2 ADP (R00127, EC 2.7.4.3). Catalysed by adenylate kinase: adk (JWZ97_06455).
Step 4: ADP <=> ATP. ATP + NDP <=> ADP + Nucleoside triphosphate (R00331, EC 2.7.4.6). Catalysed by nucleoside-diphosphate kinase: ndk.

## Reaction sequence 4 (genes listed for only part of it)
Step 1: AMP => IMP. Reaction R00181.
Step 2: IMP => Inosine. IMP + H2O <=> Inosine + Orthophosphate (R01126, EC 3.1.3.5, 3.1.3.-). Catalysed by 5'-nucleotidase: JWZ97_00205; 5'/3'-nucleotidase: surE (JWZ97_18755); GMP/IMP 5'-nucleotidase: yrfG (JWZ97_15355).
Step 3: From the substrate of step 1: AMP => Adenosine. AMP + H2O <=> Adenosine + Orthophosphate (R00183, EC 3.1.3.5). Catalysed by 5'-nucleotidase: JWZ97_00205; 5'/3'-nucleotidase: surE.
Step 4: Adenosine => Inosine. Adenosine + H2O <=> Inosine + Ammonia (R01560, EC 3.5.4.4). Catalysed by purine-nucleoside/S-methyl-5'-thioadenosine phosphorylase / adenosine deaminase: pgeF (JWZ97_13840).
Step 5: Inosine <=> Hypoxanthine. Inosine + Orthophosphate <=> Hypoxanthine + alpha-D-Ribose 1-phosphate (R01863, EC 2.4.2.1). Catalysed by purine-nucleoside/S-methyl-5'-thioadenosine phosphorylase / adenosine deaminase: pgeF.
Step 6: Hypoxanthine => Xanthine. Reaction R01768 or R01769.
Step 7: Xanthine => Urate. Reaction R02103 or R02107.

## Reaction sequence 5 (genes listed for only part of it)
Step 1: GMP => Guanosine. GMP + H2O <=> Guanosine + Orthophosphate (R01227, EC 3.1.3.5, 3.1.3.-). Catalysed by 5'-nucleotidase: JWZ97_00205; 5'/3'-nucleotidase: surE; GMP/IMP 5'-nucleotidase: yrfG.
Step 2: Guanosine <=> Guanine. Guanosine + Orthophosphate <=> Guanine + alpha-D-Ribose 1-phosphate (R02147, EC 2.4.2.1). Catalysed by purine-nucleoside/S-methyl-5'-thioadenosine phosphorylase / adenosine deaminase: pgeF.
Step 3: Guanine => Xanthine. Guanine + H2O <=> Xanthine + Ammonia (R01676, EC 3.5.4.3). Catalysed by guanine deaminase: guaD (JWZ97_11410).
Step 4: Xanthine => Urate. Reaction R02103 or R02107.

## Further reactions
- dAMP <=> dADP. ATP + dAMP <=> ADP + dADP (R01547, EC 2.7.4.3). Catalysed by adenylate kinase: adk.
- dADP <=> dATP. ATP + dADP <=> ADP + dATP (R01137, EC 2.7.4.6). Catalysed by nucleoside-diphosphate kinase: ndk.
- dAMP <=> Deoxyadenosine. dAMP + H2O <=> Deoxyadenosine + Orthophosphate (R02088, EC 3.1.3.5). Catalysed by 5'-nucleotidase: JWZ97_00205; 5'/3'-nucleotidase: surE.
- Adenosine <=> Adenine. Adenosine + Orthophosphate <=> Adenine + alpha-D-Ribose 1-phosphate (R01561, EC 2.4.2.1). Catalysed by purine-nucleoside/S-methyl-5'-thioadenosine phosphorylase / adenosine deaminase: pgeF.
- Xanthosine 5'-phosphate => Xanthosine. Xanthosine 5'-phosphate + H2O <=> Xanthosine + Orthophosphate (R02719, EC 3.1.3.5). Catalysed by 5'-nucleotidase: JWZ97_00205; 5'/3'-nucleotidase: surE.
- Urea => HCO3- + Ammonia. Urea + 2 H2O <=> HCO3- + 2 Ammonia (R13420, EC 3.5.1.5). Catalysed by urease subunit alpha: ureC (JWZ97_00815).
- P1,P4-Bis(5'-adenosyl)tetraphosphate => ATP. P1,P4-Bis(5'-adenosyl)tetraphosphate + H2O <=> ATP + AMP (R00184, EC 3.6.1.17). Catalysed by bis(5'-nucleosidyl)-tetraphosphatase: JWZ97_17525.
- ATP => AMP. ATP + H2O <=> AMP + Diphosphate (R00087, EC 3.6.1.9). Catalysed by nucleoside triphosphate diphosphatase: mazG (JWZ97_13390).
- 3',5'-Cyclic AMP => AMP. 3',5'-Cyclic AMP + H2O <=> AMP (R00191, EC 3.1.4.53). Catalysed by 3',5'-cyclic-AMP phosphodiesterase: cpdA (JWZ97_03870).
- dGDP <=> dGTP. ATP + dGDP <=> ADP + dGTP (R01857, EC 2.7.4.6). Catalysed by nucleoside-diphosphate kinase: ndk.
- dGTP => dGMP. dGTP + H2O <=> dGMP + Diphosphate (R01855, EC 3.6.1.-). Catalysed by XTP/dITP diphosphohydrolase: rdgB (JWZ97_16325).
- dGMP <=> Deoxyguanosine. dGMP + H2O <=> Deoxyguanosine + Orthophosphate (R01968, EC 3.1.3.5). Catalysed by 5'-nucleotidase: JWZ97_00205; 5'/3'-nucleotidase: surE.
- dGMP <=> dGDP. ATP + dGMP <=> ADP + dGDP (R02090, EC 2.7.4.8). Catalysed by guanylate kinase: gmk.
- N6-Succino-2-amino-2'-deoxyadenylate => dZMP. N6-Succino-2-amino-2'-deoxyadenylate <=> dZMP + Fumarate (R12851, EC 4.3.2.2). Catalysed by adenylosuccinate lyase: purB.
- dZMP => dZDP. dZMP + ATP <=> dZDP + ADP (R12852, EC 2.7.4.8). Catalysed by guanylate kinase: gmk.
- dZDP => dZTP. dZDP + ATP <=> dZTP + ADP (R12853, EC 2.7.4.6). Catalysed by nucleoside-diphosphate kinase: ndk.
- GTP => GMP. GTP + H2O <=> GMP + Diphosphate (R00426, EC 3.6.1.9). Catalysed by nucleoside triphosphate diphosphatase: mazG.
- GTP => Guanosine 3'-diphosphate 5'-triphosphate. ATP + GTP <=> AMP + Guanosine 3'-diphosphate 5'-triphosphate (R00429, EC 2.7.6.5). Catalysed by GTP pyrophosphokinase: JWZ97_07710.
- GTP => P1,P4-Bis(5'-guanosyl) tetraphosphate. P1,P4-Bis(5'-guanosyl) tetraphosphate + H2O <=> GTP + GMP (R01232, EC 3.6.1.17). Catalysed by bis(5'-nucleosidyl)-tetraphosphatase: JWZ97_17525.
- IDP <=> ITP. ATP + IDP <=> ADP + ITP (R00722, EC 2.7.4.6). Catalysed by nucleoside-diphosphate kinase: ndk.
- ITP => IMP. ITP + H2O <=> IMP + Diphosphate (R00720, EC 3.6.1.66). Catalysed by XTP/dITP diphosphohydrolase: rdgB; nucleoside triphosphate diphosphatase: mazG.
- P1,P4-Bis(5'-xanthosyl) tetraphosphate => XTP. P1,P4-Bis(5'-xanthosyl) tetraphosphate + H2O <=> XTP + Xanthosine 5'-phosphate (R02805, EC 3.6.1.17). Catalysed by bis(5'-nucleosidyl)-tetraphosphatase: JWZ97_17525.
- XTP => Xanthosine 5'-phosphate. XTP + H2O <=> Xanthosine 5'-phosphate + Diphosphate (R02720, EC 3.6.1.66). Catalysed by XTP/dITP diphosphohydrolase: rdgB.
- dIDP <=> dITP. ATP + dIDP <=> ADP + dITP (R03530, EC 2.7.4.6). Catalysed by nucleoside-diphosphate kinase: ndk.
- dITP => 2'-Deoxyinosine 5'-phosphate. dITP + H2O <=> 2'-Deoxyinosine 5'-phosphate + Diphosphate (R03531, EC 3.6.1.66). Catalysed by XTP/dITP diphosphohydrolase: rdgB.
- 3'-AMP => Adenosine. 3'-AMP + H2O <=> Adenosine + Orthophosphate (R01562, EC 3.1.3.6). Catalysed by 5'/3'-nucleotidase: surE.
- Guanosine 3'-phosphate => Guanosine. Guanosine 3'-phosphate + H2O <=> Guanosine + Orthophosphate (R02148, EC 3.1.3.6). Catalysed by 5'/3'-nucleotidase: surE.
- Sulfate => Adenylyl sulfate. ATP + Sulfate <=> Diphosphate + Adenylyl sulfate (R00529, EC 2.7.7.4). Catalysed by sulfate adenylyltransferase subunit 1: cysN (JWZ97_01555); sulfate adenylyltransferase subunit 2: cysD (JWZ97_01550).

Name of this pathway: Purine metabolism - Methylococcus sp. EFPC2
KEGG pathway meef00230
Class: Metabolism > Nucleotide metabolism

## Modules complete in this genome
- De novo purine biosynthesis, PRPP + glutamine => IMP (M00048)
- Adenine ribonucleotide biosynthesis, IMP => ADP,ATP (M00049)
- Guanine ribonucleotide biosynthesis, IMP => GDP,GTP (M00050)
